Protein lipoylation via endogenous pathway in Alteraurantiacibacter aestuarii

Class: Protein modification. Proteins placed by automatic annotation (unreviewed entries).

Sub-pathway: protein N(6)-(lipoyl)lysine from octanoyl-[acyl-carrier-protein]
Step 1 of 2: lipoyl(octanoyl) transferase (EC 2.3.1.181). Genes: lipB (GRI32_08595, A0A844ZPS7)
  octanoyl-[ACP] + L-lysyl-[protein] = N(6)-octanoyl-L-lysyl-[protein] + holo-[ACP] + H(+) [RHEA:17665]
